# maker-scaffold4253-augustus-gene-0.37 targets (part 2 of 3)

Organism: Eragrostis tef
Source: PlantRegMap
Method: promoter scan with the factor's binding motif, no further support

Genes with the motif in their promoter, continued:
maker-scaffold21396-snap-gene-0.23, maker-scaffold21433-augustus-gene-0.7, maker-scaffold2153-augustus-gene-0.23, maker-scaffold2163-augustus-gene-0.28, maker-scaffold2163-snap-gene-1.49, maker-scaffold21638-snap-gene-0.5, maker-scaffold2164-augustus-gene-1.6, maker-scaffold2169-snap-gene-1.36, maker-scaffold217-augustus-gene-1.40, maker-scaffold217-augustus-gene-2.44, maker-scaffold2175-augustus-gene-0.36, maker-scaffold2176-snap-gene-1.56, maker-scaffold219-augustus-gene-1.34, maker-scaffold2192-augustus-gene-1.30, maker-scaffold2192-augustus-gene-1.31, maker-scaffold21940-augustus-gene-0.2, maker-scaffold2205-snap-gene-0.38, maker-scaffold2218-augustus-gene-0.22, maker-scaffold22187-augustus-gene-0.5, maker-scaffold22210-snap-gene-0.5, maker-scaffold2224-snap-gene-0.37, maker-scaffold22242-snap-gene-0.4, maker-scaffold2229-augustus-gene-1.30, maker-scaffold2229-snap-gene-1.38, maker-scaffold2236-snap-gene-1.62,
maker-scaffold2243-augustus-gene-0.21, maker-scaffold2243-augustus-gene-0.22, maker-scaffold2244-augustus-gene-1.50, maker-scaffold2252-snap-gene-0.53, maker-scaffold2252-snap-gene-0.60, maker-scaffold226-augustus-gene-1.34, maker-scaffold226-augustus-gene-1.38, maker-scaffold226-snap-gene-0.44, maker-scaffold2261-augustus-gene-2.14, maker-scaffold2261-snap-gene-1.53, maker-scaffold2264-augustus-gene-0.48, maker-scaffold2270-snap-gene-0.29, maker-scaffold2271-snap-gene-0.7, maker-scaffold2274-snap-gene-1.23, maker-scaffold2290-snap-gene-1.25, maker-scaffold2291-augustus-gene-0.35, maker-scaffold23-augustus-gene-1.38, maker-scaffold2300-snap-gene-0.56, maker-scaffold2301-augustus-gene-1.56, maker-scaffold2307-augustus-gene-0.29, maker-scaffold2307-augustus-gene-1.40, maker-scaffold2307-snap-gene-1.50, maker-scaffold231-augustus-gene-1.34, maker-scaffold231-augustus-gene-2.43, maker-scaffold2318-augustus-gene-0.28,
maker-scaffold2318-snap-gene-1.47, maker-scaffold2326-snap-gene-1.62, maker-scaffold2327-augustus-gene-1.34, maker-scaffold233-augustus-gene-0.26, maker-scaffold233-augustus-gene-3.23, maker-scaffold2341-snap-gene-0.38, maker-scaffold2342-augustus-gene-0.26, maker-scaffold2345-augustus-gene-1.26, maker-scaffold2360-snap-gene-2.52, maker-scaffold2360-snap-gene-2.56, maker-scaffold2368-augustus-gene-2.15, maker-scaffold2368-snap-gene-1.50, maker-scaffold2379-augustus-gene-0.15, maker-scaffold2380-snap-gene-1.39, maker-scaffold2383-snap-gene-2.21, maker-scaffold2389-augustus-gene-0.30, maker-scaffold2390-augustus-gene-0.17, maker-scaffold2394-snap-gene-1.39, maker-scaffold2395-snap-gene-0.32, maker-scaffold2396-augustus-gene-0.27, maker-scaffold2400-augustus-gene-0.32, maker-scaffold2400-augustus-gene-1.39, maker-scaffold2428-augustus-gene-1.28, maker-scaffold243-augustus-gene-0.29, maker-scaffold243-augustus-gene-0.32,
maker-scaffold2435-snap-gene-0.44, maker-scaffold2437-snap-gene-0.23, maker-scaffold244-snap-gene-0.59, maker-scaffold2442-snap-gene-0.16, maker-scaffold2443-snap-gene-0.39, maker-scaffold2444-augustus-gene-1.35, maker-scaffold2459-augustus-gene-0.32, maker-scaffold2462-augustus-gene-1.46, maker-scaffold247-snap-gene-0.29, maker-scaffold2471-augustus-gene-0.15, maker-scaffold2475-augustus-gene-0.29, maker-scaffold2475-augustus-gene-0.30, maker-scaffold2476-augustus-gene-1.29, maker-scaffold2485-augustus-gene-0.38, maker-scaffold2487-augustus-gene-0.7, maker-scaffold2490-snap-gene-0.35, maker-scaffold25-augustus-gene-0.26, maker-scaffold2509-augustus-gene-0.31, maker-scaffold2550-snap-gene-0.48, maker-scaffold2551-snap-gene-0.35, maker-scaffold2566-augustus-gene-0.34, maker-scaffold2572-augustus-gene-0.24, maker-scaffold2578-augustus-gene-0.32, maker-scaffold2580-augustus-gene-0.28, maker-scaffold2583-augustus-gene-0.24,
maker-scaffold2583-snap-gene-0.30, maker-scaffold2585-augustus-gene-0.34, maker-scaffold2615-augustus-gene-2.39, maker-scaffold2615-augustus-gene-3.52, maker-scaffold2617-augustus-gene-0.46, maker-scaffold262-augustus-gene-0.21, maker-scaffold262-snap-gene-0.26, maker-scaffold2628-augustus-gene-1.46, maker-scaffold2640-snap-gene-1.47, maker-scaffold2641-snap-gene-1.34, maker-scaffold2659-augustus-gene-0.29, maker-scaffold2659-snap-gene-0.34, maker-scaffold2660-augustus-gene-0.22, maker-scaffold2660-augustus-gene-2.13, maker-scaffold2662-augustus-gene-0.32, maker-scaffold2670-snap-gene-1.28, maker-scaffold2675-snap-gene-0.35, maker-scaffold2680-snap-gene-0.43, maker-scaffold2688-augustus-gene-0.51, maker-scaffold2697-augustus-gene-0.39, maker-scaffold2697-snap-gene-1.44, maker-scaffold27-snap-gene-0.29, maker-scaffold2703-augustus-gene-1.46, maker-scaffold2705-snap-gene-1.31, maker-scaffold2714-snap-gene-1.43,
maker-scaffold2717-snap-gene-1.27, maker-scaffold2724-augustus-gene-0.47, maker-scaffold2726-snap-gene-0.38, maker-scaffold2729-snap-gene-0.49, maker-scaffold2732-snap-gene-0.33, maker-scaffold2735-snap-gene-0.33, maker-scaffold2738-augustus-gene-0.40, maker-scaffold2739-snap-gene-1.31, maker-scaffold2744-snap-gene-0.23, maker-scaffold2745-snap-gene-1.13, maker-scaffold2749-snap-gene-0.44, maker-scaffold2751-snap-gene-0.15, maker-scaffold2754-augustus-gene-0.38, maker-scaffold2759-augustus-gene-0.18, maker-scaffold2760-snap-gene-1.45, maker-scaffold2777-snap-gene-1.59, maker-scaffold2779-augustus-gene-1.54, maker-scaffold2779-snap-gene-1.63, maker-scaffold2780-snap-gene-0.48, maker-scaffold2782-augustus-gene-0.48, maker-scaffold2782-snap-gene-0.52, maker-scaffold2788-augustus-gene-1.40, maker-scaffold2790-augustus-gene-0.40, maker-scaffold2794-snap-gene-0.34, maker-scaffold2796-snap-gene-0.32,
maker-scaffold2804-snap-gene-1.25, maker-scaffold2811-snap-gene-1.18, maker-scaffold2811-snap-gene-1.20, maker-scaffold2812-snap-gene-0.24, maker-scaffold2813-augustus-gene-0.23, maker-scaffold2814-augustus-gene-0.32, maker-scaffold2816-snap-gene-0.40, maker-scaffold2816-snap-gene-0.43, maker-scaffold2832-snap-gene-0.43, maker-scaffold2840-augustus-gene-1.41, maker-scaffold2848-augustus-gene-0.26, maker-scaffold2855-snap-gene-0.54, maker-scaffold286-augustus-gene-0.34, maker-scaffold2865-augustus-gene-0.31, maker-scaffold2868-snap-gene-1.58, maker-scaffold2874-augustus-gene-0.13, maker-scaffold2876-augustus-gene-1.28, maker-scaffold288-snap-gene-0.41, maker-scaffold2885-augustus-gene-0.20, maker-scaffold2891-augustus-gene-1.25, maker-scaffold2891-augustus-gene-1.26, maker-scaffold2893-snap-gene-0.41, maker-scaffold2900-snap-gene-0.44, maker-scaffold2903-augustus-gene-1.21, maker-scaffold2904-augustus-gene-0.36,
maker-scaffold2905-snap-gene-1.54, maker-scaffold2910-augustus-gene-1.42, maker-scaffold2910-augustus-gene-1.46, maker-scaffold2910-augustus-gene-2.37, maker-scaffold2910-snap-gene-1.55, maker-scaffold2913-augustus-gene-0.28, maker-scaffold2913-augustus-gene-1.29, maker-scaffold2913-snap-gene-3.48, maker-scaffold2914-augustus-gene-1.53, maker-scaffold2914-snap-gene-1.65, maker-scaffold2915-augustus-gene-0.17, maker-scaffold293-augustus-gene-0.50, maker-scaffold2930-snap-gene-1.41, maker-scaffold2936-augustus-gene-2.27, maker-scaffold2936-snap-gene-0.32, maker-scaffold2936-snap-gene-1.41, maker-scaffold2938-augustus-gene-1.54, maker-scaffold2940-snap-gene-1.17, maker-scaffold2944-snap-gene-0.35, maker-scaffold2964-augustus-gene-1.43, maker-scaffold2964-snap-gene-0.32, maker-scaffold2972-augustus-gene-0.22, maker-scaffold2972-snap-gene-0.25, maker-scaffold2972-snap-gene-1.60, maker-scaffold2975-snap-gene-3.40,
maker-scaffold2985-augustus-gene-0.16, maker-scaffold2985-augustus-gene-0.18, maker-scaffold2985-augustus-gene-0.19, maker-scaffold2991-augustus-gene-0.34, maker-scaffold2991-augustus-gene-1.34, maker-scaffold2994-augustus-gene-0.34, maker-scaffold2994-snap-gene-0.45, maker-scaffold30-augustus-gene-0.23, maker-scaffold3009-snap-gene-0.36, maker-scaffold3014-snap-gene-0.31, maker-scaffold3017-snap-gene-0.19, maker-scaffold3019-snap-gene-0.13, maker-scaffold302-snap-gene-0.52, maker-scaffold3025-augustus-gene-0.20, maker-scaffold3039-augustus-gene-1.28, maker-scaffold3039-augustus-gene-1.31, maker-scaffold3039-snap-gene-1.34, maker-scaffold3042-augustus-gene-0.38, maker-scaffold3059-snap-gene-0.26, maker-scaffold3060-snap-gene-0.41, maker-scaffold3061-augustus-gene-0.28, maker-scaffold3061-augustus-gene-0.32, maker-scaffold3061-snap-gene-0.45, maker-scaffold3073-snap-gene-0.51, maker-scaffold3073-snap-gene-0.52,
maker-scaffold3074-augustus-gene-0.34, maker-scaffold3087-augustus-gene-1.22, maker-scaffold3091-augustus-gene-0.40, maker-scaffold3096-augustus-gene-0.25, maker-scaffold3097-augustus-gene-0.24, maker-scaffold3099-augustus-gene-0.31, maker-scaffold3116-augustus-gene-1.43, maker-scaffold3119-augustus-gene-0.25, maker-scaffold3123-augustus-gene-0.25, maker-scaffold3123-augustus-gene-1.31, maker-scaffold3126-augustus-gene-0.31, maker-scaffold3135-snap-gene-0.28, maker-scaffold3140-snap-gene-1.59, maker-scaffold3141-snap-gene-0.28, maker-scaffold3146-augustus-gene-0.16, maker-scaffold315-augustus-gene-1.33, maker-scaffold3167-augustus-gene-0.36, maker-scaffold317-snap-gene-0.35, maker-scaffold317-snap-gene-0.38, maker-scaffold3173-snap-gene-0.46, maker-scaffold3174-augustus-gene-0.40, maker-scaffold3183-augustus-gene-0.38, maker-scaffold3190-snap-gene-0.34, maker-scaffold3193-snap-gene-0.31, maker-scaffold3194-augustus-gene-0.30,
maker-scaffold3196-augustus-gene-0.32, maker-scaffold320-snap-gene-0.29, maker-scaffold3207-augustus-gene-0.23, maker-scaffold321-augustus-gene-1.35, maker-scaffold3223-snap-gene-2.73, maker-scaffold3225-snap-gene-0.21, maker-scaffold3227-augustus-gene-0.34, maker-scaffold324-augustus-gene-0.26, maker-scaffold324-augustus-gene-1.29, maker-scaffold3244-augustus-gene-1.32, maker-scaffold3244-snap-gene-1.40, maker-scaffold3250-augustus-gene-1.23, maker-scaffold3250-snap-gene-0.36, maker-scaffold3250-snap-gene-1.30, maker-scaffold326-snap-gene-1.62, maker-scaffold3265-augustus-gene-1.20, maker-scaffold3267-augustus-gene-0.27, maker-scaffold328-augustus-gene-0.25, maker-scaffold3283-snap-gene-0.49, maker-scaffold3284-snap-gene-0.31, maker-scaffold3294-augustus-gene-0.31, maker-scaffold330-augustus-gene-1.46, maker-scaffold3302-snap-gene-0.10, maker-scaffold332-augustus-gene-0.17, maker-scaffold3328-augustus-gene-0.23,
maker-scaffold3333-snap-gene-0.47, maker-scaffold3333-snap-gene-0.59, maker-scaffold3338-snap-gene-0.28, maker-scaffold3355-snap-gene-0.26, maker-scaffold3360-snap-gene-0.24, maker-scaffold3373-snap-gene-0.51, maker-scaffold3379-snap-gene-1.14, maker-scaffold3395-augustus-gene-0.24, maker-scaffold3419-snap-gene-0.45, maker-scaffold342-snap-gene-0.29, maker-scaffold342-snap-gene-1.3, maker-scaffold3420-augustus-gene-0.32, maker-scaffold3423-snap-gene-0.46, maker-scaffold343-snap-gene-1.34, maker-scaffold3430-snap-gene-1.64, maker-scaffold3435-snap-gene-0.42, maker-scaffold3443-snap-gene-1.19, maker-scaffold3449-augustus-gene-1.37, maker-scaffold3453-snap-gene-0.43, maker-scaffold3455-augustus-gene-0.33, maker-scaffold3456-augustus-gene-0.21, maker-scaffold346-snap-gene-1.46, maker-scaffold3462-snap-gene-0.27, maker-scaffold3469-augustus-gene-0.16, maker-scaffold3474-snap-gene-0.34,
maker-scaffold3475-augustus-gene-0.27, maker-scaffold3483-augustus-gene-1.27, maker-scaffold3487-snap-gene-0.45, maker-scaffold349-augustus-gene-1.46, maker-scaffold3490-augustus-gene-0.26, maker-scaffold3494-augustus-gene-0.22, maker-scaffold3495-snap-gene-0.45, maker-scaffold3495-snap-gene-0.47, maker-scaffold3501-snap-gene-0.14, maker-scaffold3505-augustus-gene-0.30, maker-scaffold3522-augustus-gene-1.60, maker-scaffold3531-augustus-gene-0.26, maker-scaffold3541-augustus-gene-0.41, maker-scaffold3548-augustus-gene-0.41, maker-scaffold3548-augustus-gene-2.51, maker-scaffold3550-snap-gene-0.33, maker-scaffold3553-augustus-gene-0.18, maker-scaffold3562-augustus-gene-0.23, maker-scaffold3569-snap-gene-0.43, maker-scaffold357-snap-gene-0.47, maker-scaffold3570-snap-gene-1.36, maker-scaffold3571-snap-gene-0.28, maker-scaffold3572-augustus-gene-0.36, maker-scaffold3572-augustus-gene-0.37, maker-scaffold3574-augustus-gene-0.14,
maker-scaffold3575-augustus-gene-0.32, maker-scaffold3578-augustus-gene-2.31, maker-scaffold3578-augustus-gene-2.32, maker-scaffold3579-snap-gene-0.27, maker-scaffold3585-augustus-gene-0.19, maker-scaffold3590-augustus-gene-1.31, maker-scaffold3590-snap-gene-0.37, maker-scaffold3591-augustus-gene-0.32, maker-scaffold3601-augustus-gene-1.16, maker-scaffold3610-snap-gene-0.23, maker-scaffold3633-augustus-gene-0.11, maker-scaffold3635-snap-gene-0.27, maker-scaffold3635-snap-gene-0.30, maker-scaffold364-augustus-gene-2.34, maker-scaffold3642-augustus-gene-0.19, maker-scaffold3646-snap-gene-0.25, maker-scaffold3648-augustus-gene-0.19, maker-scaffold365-augustus-gene-0.29, maker-scaffold3660-augustus-gene-0.17, maker-scaffold3668-augustus-gene-0.23, maker-scaffold367-augustus-gene-0.34, maker-scaffold367-snap-gene-0.38, maker-scaffold3673-snap-gene-0.18, maker-scaffold3682-augustus-gene-1.34, maker-scaffold3682-augustus-gene-2.29,
maker-scaffold3682-snap-gene-0.33, maker-scaffold3685-augustus-gene-1.44, maker-scaffold3688-augustus-gene-2.37, maker-scaffold3688-snap-gene-1.34, maker-scaffold3688-snap-gene-2.43, maker-scaffold369-snap-gene-0.12, maker-scaffold3695-augustus-gene-0.24, maker-scaffold3695-snap-gene-1.9, maker-scaffold370-augustus-gene-0.19, maker-scaffold370-augustus-gene-2.34, maker-scaffold3701-augustus-gene-0.36, maker-scaffold3701-augustus-gene-0.37, maker-scaffold3701-augustus-gene-0.39, maker-scaffold3708-augustus-gene-0.14, maker-scaffold371-augustus-gene-1.45, maker-scaffold3711-augustus-gene-0.26, maker-scaffold3712-augustus-gene-0.23, maker-scaffold3712-snap-gene-1.32, maker-scaffold3714-augustus-gene-1.27, maker-scaffold3716-augustus-gene-1.28, maker-scaffold3716-snap-gene-1.33, maker-scaffold3724-snap-gene-0.63, maker-scaffold3727-snap-gene-1.32, maker-scaffold3729-augustus-gene-0.28, maker-scaffold373-snap-gene-1.58,
maker-scaffold373-snap-gene-1.59, maker-scaffold3732-augustus-gene-0.22, maker-scaffold3732-augustus-gene-0.23, maker-scaffold3732-augustus-gene-1.12, maker-scaffold3757-snap-gene-0.17, maker-scaffold3761-augustus-gene-0.41, maker-scaffold3771-augustus-gene-0.43, maker-scaffold3778-snap-gene-1.49, maker-scaffold3780-augustus-gene-1.31, maker-scaffold3784-snap-gene-0.44, maker-scaffold3788-snap-gene-0.38, maker-scaffold3807-augustus-gene-1.45, maker-scaffold3809-augustus-gene-1.45, maker-scaffold3813-snap-gene-1.16, maker-scaffold3824-snap-gene-0.20, maker-scaffold3829-augustus-gene-2.12, maker-scaffold3829-augustus-gene-2.13, maker-scaffold3838-augustus-gene-2.29, maker-scaffold3842-snap-gene-1.30, maker-scaffold385-snap-gene-0.37, maker-scaffold3851-augustus-gene-1.47, maker-scaffold3853-snap-gene-1.34, maker-scaffold3863-snap-gene-0.12, maker-scaffold3865-augustus-gene-0.26, maker-scaffold3871-augustus-gene-0.4,
maker-scaffold3872-augustus-gene-0.11, maker-scaffold3878-augustus-gene-0.22, maker-scaffold3881-augustus-gene-0.9, maker-scaffold3889-augustus-gene-1.17, maker-scaffold389-augustus-gene-0.43, maker-scaffold389-augustus-gene-1.40, maker-scaffold3892-snap-gene-0.6, maker-scaffold3896-snap-gene-0.31, maker-scaffold390-augustus-gene-1.31, maker-scaffold390-augustus-gene-2.52, maker-scaffold3908-augustus-gene-2.24, maker-scaffold3908-augustus-gene-2.26, maker-scaffold3913-augustus-gene-0.10, maker-scaffold3930-snap-gene-0.21, maker-scaffold3936-augustus-gene-0.26, maker-scaffold3954-augustus-gene-0.23, maker-scaffold396-augustus-gene-1.29, maker-scaffold396-snap-gene-0.39, maker-scaffold3965-augustus-gene-1.29, maker-scaffold3965-snap-gene-0.24, maker-scaffold3967-snap-gene-0.22, maker-scaffold3973-snap-gene-2.40, maker-scaffold3979-augustus-gene-1.14, maker-scaffold399-augustus-gene-0.34, maker-scaffold3990-snap-gene-0.29,
maker-scaffold4-snap-gene-1.53, maker-scaffold4003-snap-gene-0.32, maker-scaffold401-snap-gene-0.34, maker-scaffold401-snap-gene-1.40, maker-scaffold4011-snap-gene-0.43, maker-scaffold4018-snap-gene-0.20, maker-scaffold4037-augustus-gene-0.28, maker-scaffold4037-augustus-gene-1.37, maker-scaffold404-augustus-gene-0.39, maker-scaffold404-augustus-gene-1.27, maker-scaffold404-snap-gene-0.50, maker-scaffold404-snap-gene-1.38, maker-scaffold4047-snap-gene-0.32, maker-scaffold4064-snap-gene-1.27, maker-scaffold4107-snap-gene-1.28, maker-scaffold4113-snap-gene-1.44, maker-scaffold4117-augustus-gene-0.39, maker-scaffold4117-augustus-gene-0.41, maker-scaffold4121-augustus-gene-0.22, maker-scaffold4122-snap-gene-1.40, maker-scaffold4128-augustus-gene-0.36, maker-scaffold4129-augustus-gene-0.28, maker-scaffold4145-snap-gene-0.30, maker-scaffold415-snap-gene-0.28, maker-scaffold4163-augustus-gene-0.29,
maker-scaffold4174-augustus-gene-1.37, maker-scaffold4184-augustus-gene-0.40, maker-scaffold4194-augustus-gene-2.33, maker-scaffold4194-snap-gene-2.38, maker-scaffold4194-snap-gene-4.11, maker-scaffold4203-snap-gene-1.45, maker-scaffold4211-augustus-gene-0.8, maker-scaffold4222-augustus-gene-0.37, maker-scaffold4224-augustus-gene-0.25, maker-scaffold4230-augustus-gene-0.21, maker-scaffold4231-augustus-gene-0.20, maker-scaffold4237-snap-gene-0.18, maker-scaffold4247-augustus-gene-0.40, maker-scaffold4252-snap-gene-0.51, maker-scaffold4252-snap-gene-0.53, maker-scaffold426-augustus-gene-1.37, maker-scaffold4269-augustus-gene-0.25, maker-scaffold4270-snap-gene-0.32, maker-scaffold4284-snap-gene-1.44, maker-scaffold4288-augustus-gene-1.29, maker-scaffold4293-augustus-gene-0.27, maker-scaffold4295-snap-gene-0.34, maker-scaffold4334-augustus-gene-0.5, maker-scaffold4339-snap-gene-0.44, maker-scaffold434-augustus-gene-1.52,
maker-scaffold4342-snap-gene-2.16, maker-scaffold4342-snap-gene-2.17, maker-scaffold4349-augustus-gene-2.37, maker-scaffold4367-augustus-gene-0.16, maker-scaffold4372-augustus-gene-0.17, maker-scaffold4380-snap-gene-2.33, maker-scaffold4391-snap-gene-0.22, maker-scaffold4394-snap-gene-0.27, maker-scaffold4397-augustus-gene-0.24, maker-scaffold4400-augustus-gene-0.20, maker-scaffold4403-snap-gene-0.25, maker-scaffold4404-augustus-gene-0.24, maker-scaffold4406-augustus-gene-0.27, maker-scaffold441-augustus-gene-2.33, maker-scaffold441-augustus-gene-2.34, maker-scaffold441-snap-gene-0.31, maker-scaffold4413-augustus-gene-0.2, maker-scaffold4418-snap-gene-0.28, maker-scaffold442-snap-gene-2.31, maker-scaffold442-snap-gene-3.20, maker-scaffold4428-augustus-gene-1.27, maker-scaffold4431-snap-gene-1.42, maker-scaffold4435-augustus-gene-0.39, maker-scaffold4438-augustus-gene-0.36, maker-scaffold4452-augustus-gene-1.41,
maker-scaffold4453-augustus-gene-0.34, maker-scaffold4465-augustus-gene-0.27, maker-scaffold4468-augustus-gene-1.30, maker-scaffold4472-snap-gene-0.36, maker-scaffold449-snap-gene-1.42, maker-scaffold4500-augustus-gene-0.31, maker-scaffold4509-augustus-gene-0.28, maker-scaffold4514-augustus-gene-0.15, maker-scaffold4519-augustus-gene-1.40, maker-scaffold4523-snap-gene-0.45, maker-scaffold4537-snap-gene-0.29, maker-scaffold4546-snap-gene-0.43, maker-scaffold4546-snap-gene-0.53, maker-scaffold4547-snap-gene-1.39, maker-scaffold455-augustus-gene-1.10, maker-scaffold4557-augustus-gene-0.26, maker-scaffold456-augustus-gene-1.39, maker-scaffold456-snap-gene-0.44, maker-scaffold4566-snap-gene-0.40, maker-scaffold4570-augustus-gene-0.31, maker-scaffold4570-snap-gene-0.35, maker-scaffold4585-augustus-gene-2.18, maker-scaffold4585-snap-gene-1.48, maker-scaffold4589-snap-gene-0.41, maker-scaffold4589-snap-gene-2.20,
maker-scaffold4598-snap-gene-0.15, maker-scaffold4604-snap-gene-1.31, maker-scaffold4605-augustus-gene-1.18, maker-scaffold4605-snap-gene-0.41, maker-scaffold4608-augustus-gene-0.34, maker-scaffold4609-augustus-gene-0.40, maker-scaffold4609-augustus-gene-0.41, maker-scaffold4609-snap-gene-0.57, maker-scaffold461-snap-gene-1.36, maker-scaffold462-augustus-gene-0.21, maker-scaffold4627-snap-gene-0.40, maker-scaffold4628-augustus-gene-0.37, maker-scaffold4636-augustus-gene-1.43, maker-scaffold4636-augustus-gene-1.45, maker-scaffold4636-snap-gene-0.26, maker-scaffold4637-snap-gene-0.38, maker-scaffold4643-augustus-gene-0.11, maker-scaffold4643-snap-gene-0.12, maker-scaffold4644-augustus-gene-0.40, maker-scaffold4647-snap-gene-1.51, maker-scaffold4655-augustus-gene-1.29, maker-scaffold4661-augustus-gene-0.19, maker-scaffold4663-augustus-gene-0.25, maker-scaffold4671-augustus-gene-1.39, maker-scaffold4675-augustus-gene-1.18,
maker-scaffold4687-snap-gene-1.48, maker-scaffold4696-augustus-gene-2.29, maker-scaffold4701-snap-gene-0.34, maker-scaffold4703-snap-gene-1.65, maker-scaffold4709-snap-gene-1.28, maker-scaffold4711-snap-gene-0.15, maker-scaffold472-snap-gene-0.17, maker-scaffold4723-augustus-gene-0.26, maker-scaffold4723-augustus-gene-1.42, maker-scaffold4723-snap-gene-1.53, maker-scaffold4725-augustus-gene-1.34, maker-scaffold4729-snap-gene-0.23, maker-scaffold4729-snap-gene-1.9, maker-scaffold4730-augustus-gene-0.28, maker-scaffold4739-augustus-gene-0.25, maker-scaffold4744-augustus-gene-0.19, maker-scaffold4749-augustus-gene-0.36, maker-scaffold4760-augustus-gene-0.29, maker-scaffold4766-augustus-gene-0.39, maker-scaffold4789-augustus-gene-0.21, maker-scaffold4798-snap-gene-1.37, maker-scaffold48-augustus-gene-2.35, maker-scaffold48-augustus-gene-4.18, maker-scaffold4802-augustus-gene-0.44, maker-scaffold4805-augustus-gene-0.42,
maker-scaffold4814-augustus-gene-1.21, maker-scaffold482-snap-gene-0.41, maker-scaffold4823-augustus-gene-0.46, maker-scaffold4826-snap-gene-0.35, maker-scaffold4829-augustus-gene-0.45, maker-scaffold4856-augustus-gene-0.34, maker-scaffold4860-augustus-gene-0.29, maker-scaffold4871-augustus-gene-0.31, maker-scaffold4888-augustus-gene-0.25, maker-scaffold489-augustus-gene-2.51, maker-scaffold489-snap-gene-1.64, maker-scaffold4893-augustus-gene-0.27, maker-scaffold4893-snap-gene-0.39, maker-scaffold4893-snap-gene-0.43, maker-scaffold4919-snap-gene-0.50, maker-scaffold493-augustus-gene-0.25, maker-scaffold493-augustus-gene-2.16, maker-scaffold4944-augustus-gene-2.29, maker-scaffold4945-snap-gene-0.55, maker-scaffold4945-snap-gene-0.58, maker-scaffold4946-augustus-gene-0.21, maker-scaffold4959-augustus-gene-0.19, maker-scaffold496-augustus-gene-0.20, maker-scaffold496-snap-gene-0.29, maker-scaffold4970-augustus-gene-0.36,
maker-scaffold4970-augustus-gene-0.37, maker-scaffold4977-snap-gene-1.30, maker-scaffold4982-snap-gene-0.55, maker-scaffold4990-augustus-gene-0.20, maker-scaffold4998-snap-gene-0.31, maker-scaffold500-snap-gene-0.49, maker-scaffold5002-augustus-gene-0.36, maker-scaffold5002-augustus-gene-2.12, maker-scaffold5003-snap-gene-0.24, maker-scaffold5009-augustus-gene-0.37, maker-scaffold5020-augustus-gene-0.26, maker-scaffold5041-snap-gene-1.46, maker-scaffold5041-snap-gene-1.50, maker-scaffold5041-snap-gene-1.55, maker-scaffold5041-snap-gene-1.56, maker-scaffold5048-snap-gene-0.15, maker-scaffold5051-augustus-gene-1.23, maker-scaffold5067-augustus-gene-0.27, maker-scaffold5067-snap-gene-0.34, maker-scaffold5072-augustus-gene-0.23, maker-scaffold5075-augustus-gene-0.35, maker-scaffold5075-snap-gene-0.36, maker-scaffold5094-augustus-gene-0.31, maker-scaffold51-augustus-gene-3.48, maker-scaffold51-snap-gene-1.62,
maker-scaffold510-snap-gene-0.20, maker-scaffold5110-snap-gene-0.30, maker-scaffold5125-augustus-gene-0.23, maker-scaffold5125-augustus-gene-0.24, maker-scaffold5125-snap-gene-0.25, maker-scaffold5133-snap-gene-0.37, maker-scaffold5140-augustus-gene-0.26, maker-scaffold5146-snap-gene-0.14, maker-scaffold5147-snap-gene-0.43, maker-scaffold5148-augustus-gene-0.16, maker-scaffold5155-augustus-gene-0.24, maker-scaffold5160-snap-gene-0.42, maker-scaffold5165-augustus-gene-0.20, maker-scaffold5186-snap-gene-0.27, maker-scaffold5218-snap-gene-0.32, maker-scaffold5224-snap-gene-0.30, maker-scaffold5240-snap-gene-1.38, maker-scaffold526-snap-gene-2.30, maker-scaffold5275-augustus-gene-0.31, maker-scaffold5281-augustus-gene-0.12, maker-scaffold5285-snap-gene-0.15, maker-scaffold5290-augustus-gene-0.27, maker-scaffold5295-snap-gene-0.13, maker-scaffold5297-snap-gene-0.54, maker-scaffold5312-augustus-gene-0.13,
maker-scaffold5315-augustus-gene-1.25, maker-scaffold5322-augustus-gene-1.45, maker-scaffold5324-snap-gene-0.22, maker-scaffold5339-snap-gene-0.43, maker-scaffold5344-snap-gene-0.12, maker-scaffold5344-snap-gene-0.14, maker-scaffold5345-augustus-gene-0.30, maker-scaffold5345-snap-gene-0.44, maker-scaffold5348-snap-gene-0.32, maker-scaffold5350-snap-gene-0.56, maker-scaffold5353-snap-gene-0.36, maker-scaffold5369-snap-gene-0.39, maker-scaffold5379-snap-gene-0.16, maker-scaffold5399-augustus-gene-0.28, maker-scaffold5408-augustus-gene-0.35, maker-scaffold5416-augustus-gene-0.12, maker-scaffold5417-augustus-gene-0.33, maker-scaffold5417-snap-gene-0.38, maker-scaffold5436-snap-gene-0.39, maker-scaffold5437-augustus-gene-0.22, maker-scaffold5440-snap-gene-0.32, maker-scaffold5445-augustus-gene-1.31, maker-scaffold5456-snap-gene-1.7, maker-scaffold5458-augustus-gene-1.36, maker-scaffold5458-snap-gene-0.34,
maker-scaffold5458-snap-gene-1.42, maker-scaffold547-snap-gene-1.42, maker-scaffold5471-augustus-gene-1.28, maker-scaffold5477-augustus-gene-0.36, maker-scaffold5477-augustus-gene-1.5, maker-scaffold5486-augustus-gene-2.56, maker-scaffold5486-snap-gene-0.40, maker-scaffold5494-snap-gene-0.35, maker-scaffold5499-augustus-gene-0.26, maker-scaffold5499-snap-gene-0.31, maker-scaffold550-augustus-gene-0.22, maker-scaffold5502-augustus-gene-0.17, maker-scaffold5502-snap-gene-0.25, maker-scaffold5503-augustus-gene-0.13, maker-scaffold5506-augustus-gene-0.37, maker-scaffold5510-snap-gene-0.29, maker-scaffold552-augustus-gene-0.36, maker-scaffold552-snap-gene-0.40, maker-scaffold5520-augustus-gene-0.18, maker-scaffold5528-augustus-gene-0.11, maker-scaffold5528-snap-gene-0.16, maker-scaffold553-augustus-gene-1.37, maker-scaffold5530-snap-gene-0.39, maker-scaffold5535-augustus-gene-0.14, maker-scaffold5539-snap-gene-0.40,
maker-scaffold554-augustus-gene-1.27, maker-scaffold5542-snap-gene-0.9, maker-scaffold555-augustus-gene-1.46, maker-scaffold555-snap-gene-0.44, maker-scaffold555-snap-gene-0.48, maker-scaffold5550-augustus-gene-1.34, maker-scaffold5550-snap-gene-1.43, maker-scaffold5555-augustus-gene-0.7, maker-scaffold5583-augustus-gene-0.17, maker-scaffold560-snap-gene-0.37, maker-scaffold5600-snap-gene-1.48, maker-scaffold5601-augustus-gene-0.34, maker-scaffold5609-augustus-gene-0.34, maker-scaffold561-augustus-gene-0.19, maker-scaffold561-snap-gene-1.58, maker-scaffold5635-augustus-gene-1.19, maker-scaffold5638-augustus-gene-0.29, maker-scaffold5643-snap-gene-0.26, maker-scaffold5644-augustus-gene-0.30, maker-scaffold566-augustus-gene-0.31, maker-scaffold566-snap-gene-0.38, maker-scaffold5667-snap-gene-0.38, maker-scaffold5667-snap-gene-0.39, maker-scaffold5668-snap-gene-1.14, maker-scaffold5674-augustus-gene-0.29
